One subsystem of Gut microbiome atlas model msp_1996, a genome-scale metabolic model of unclassified Candidatus Gastranaerophilales (metagenomic species pangenome msp_1996): 4 reactions.
The model file names no subsystems; reactions are grouped by the subsystem or pathway that their identifiers have in BiGG, VMH, KEGG or MetaCyc, so a group may be only a fragment of its pathway.

- 2-Oxoglutarate + L-Leucine <-> L-Glutamate + 4MOP in the cytosol. L-Leucine:2-oxoglutarate aminotransferase (EC 2.6.1.42, 2.6.1.6, 2.6.1.67), no gene assigned.
- 2-Oxoglutarate + L-Valine <-> L-Glutamate + 3-Methyl-2-oxobutanoate in the cytosol. L-Valine:2-oxoglutarate aminotransferase (EC 2.6.1.42, 2.6.1.6), no gene assigned.
- 2-Oxoglutarate + L-Isoleucine <-> L-Glutamate + 3MOP in the cytosol. L-Isoleucine:2-oxoglutarate aminotransferase (EC 2.6.1.42), no gene assigned.
- H2O + NAD + 3-Oxo-2-methylpropanoate -> NADH + 2 H+ + Methylmalonate in the cytosol. (S)-Methylmalonate semialdehyde:NAD+ oxidoreductase (EC 1.2.1.3), no gene assigned.

Subsystem: Valine, leucine and isoleucine degradation